A KEGG organism pathway
Organism: Desulfococcus multivorans (Prokaryotes > Bacteria > Thermodesulfobacteriota > Desulfococcus)
The steps and any description are KEGG's general ones. This genome's genes are matched to them by orthology.

Genes:
* rpoB (Dmul_29910): RpoB: DNA-directed RNA polymerase subunit beta [K03043; EC 2.7.7.6]
* rpoC (Dmul_29900): RpoC: DNA-directed RNA polymerase subunit beta\' [K03046; EC 2.7.7.6]
* rpoA (Dmul_29600): RpoA: DNA-directed RNA polymerase subunit alpha [K03040; EC 2.7.7.6]
* rpoZ (Dmul_13220): RpoZ: DNA-directed RNA polymerase, subunit omega [K03060; EC 2.7.7.6]

The pathway described above: RNA polymerase - Desulfococcus multivorans
KEGG pathway dml03020
Class: Genetic Information Processing > Transcription
